A KEGG organism pathway
Organism: Blastococcus saxobsidens (Prokaryotes > Bacteria > Actinomycetota > Blastococcus)
Genes are placed on KEGG's reference pathway by orthology. The organism may not use every step.

Reactions
  1,2-Dichloroethane => 2-Chloroethanol. 1,2-Dichloroethane + H2O <=> 2-Chloroethanol + Hydrochloric acid (R05284, EC 3.8.1.5). Catalysed by haloalkane dehalogenase: dhmA (BLASA_0113), dhaA (BLASA_0238).
  Chloroacetaldehyde => Chloroacetic acid. Chloroacetaldehyde + NAD+ + H2O <=> Chloroacetic acid + NADH + H+ (R05286, EC 1.2.1.3). Catalysed by aldehyde dehydrogenase (NAD+): ald2 (BLASA_4185).
  Chloroacetic acid => Glycolate. Chloroacetic acid + H2O <=> Glycolate + Hydrochloric acid (R05287, EC 3.8.1.2). Catalysed by 2-haloacid dehalogenase: BLASA_4793.
  trans-1,3-Dichloropropene => trans-3-Chloro-2-propene-1-ol. trans-1,3-Dichloropropene + H2O <=> trans-3-Chloro-2-propene-1-ol + Hydrochloric acid (R05367, EC 3.8.1.5). Catalysed by haloalkane dehalogenase: dhmA, dhaA.
  trans-3-Chloroallyl aldehyde => trans-3-Chloroacrylic acid. trans-3-Chloroallyl aldehyde + H2O <=> trans-3-Chloroacrylic acid + 2 H+ (R05237, EC 1.2.1.3). Catalysed by aldehyde dehydrogenase (NAD+): ald2.
  cis-1,3-Dichloropropene => cis-3-Chloro-2-propene-1-ol. cis-1,3-Dichloropropene + H2O <=> cis-3-Chloro-2-propene-1-ol + Hydrochloric acid (R05368, EC 3.8.1.5). Catalysed by haloalkane dehalogenase: dhmA, dhaA.
  cis-3-Chloroallyl aldehyde => cis-3-Chloroacrylic acid. cis-3-Chloroallyl aldehyde + H2O <=> cis-3-Chloroacrylic acid + 2 H+ (R05238, EC 1.2.1.3). Catalysed by aldehyde dehydrogenase (NAD+): ald2.

Name of this pathway: Chloroalkane and chloroalkene degradation - Blastococcus saxobsidens
KEGG pathway bsd00625
Class: Metabolism > Xenobiotics biodegradation and metabolism
